A KEGG organism pathway
Organism: Brevibacillus ruminantium (Prokaryotes > Bacteria > Bacilli > Brevibacillus)
Derived from the reference map by orthology, which does not show that the pathway is active here.

Reactions
- Links Ferulate and Feruloyl-CoA. Ferulate + CoA + ATP <=> Feruloyl-CoA + Products of ATP breakdown (R05744, EC 6.2.1.34). Catalysed by trans-feruloyl-CoA synthase: NDK47_18890.
- Phenol => 4-Hydroxybenzoate. 4-Hydroxybenzoate <=> Phenol + CO2 (R01238, EC 4.1.1.61). Catalysed by flavin prenyltransferase: NDK47_15145; 4-hydroxybenzoate decarboxylase subunit C: NDK47_12890.
- Crotonoyl-CoA => (S)-3-Hydroxybutanoyl-CoA. (S)-3-Hydroxybutanoyl-CoA <=> Crotonoyl-CoA + H2O (R03026, EC 4.2.1.17). Catalysed by enoyl-CoA hydratase: NDK47_26725.
- Benzamide => Benzoate. Benzamide + H2O <=> Benzoate + Ammonia (R05590, EC 3.5.1.4). Catalysed by amidase: NDK47_14775.
- 3-Hydroxy-5-oxohexanoate => 3-Hydroxy-5-oxohexanoyl-CoA. 3-Hydroxy-5-oxohexanoate + Acetyl-CoA <=> 3-Hydroxy-5-oxohexanoyl-CoA + Acetate (R07832, EC 2.8.3.8). Catalysed by acetate CoA/acetoacetate CoA-transferase alpha subunit: NDK47_16845; acetate CoA/acetoacetate CoA-transferase beta subunit: NDK47_16840.

This pathway is Aminobenzoate degradation - Brevibacillus ruminantium.
KEGG pathway brum00627
Class: Metabolism > Xenobiotics biodegradation and metabolism
